Organism: Gottfriedia solisilvae. Proteins placed by automatic annotation (unreviewed entries).

Sub-pathway: menaquinol from 1,4-dihydroxy-2-naphthoate
Step 1 of 2: 1,4-dihydroxy-2-naphthoate polyprenyltransferase (EC 2.5.1.74). Genes: menA (GCM10007380_00120, A0A8J3ADH4)
  an all-trans-polyprenyl diphosphate + 1,4-dihydroxy-2-naphthoate + H(+) = a 2-demethylmenaquinol + CO2 + diphosphate [RHEA:26478]
Step 2 of 2: demethylmenaquinone methyltransferase (EC 2.1.1.163). Genes: menG (GCM10007380_11950, A0A8J3F0H8)
  a 2-demethylmenaquinol + S-adenosyl-L-methionine = a menaquinol + S-adenosyl-L-homocysteine + H(+) [RHEA:42640]

Not placed at a step:
Member: o-succinylbenzoate synthase (EC 4.2.1.113). Genes: menC (GCM10007380_00180, A0A8J3ABS3), menC (GCM10007380_24690, A0A8J3AJ54)
  (1R,6R)-6-hydroxy-2-succinyl-cyclohexa-2,4-diene-1-carboxylate = 2-succinylbenzoate + H2O [RHEA:10196]
Member: o-succinylbenzoate--CoA ligase (EC 6.2.1.26). Genes: menE (GCM10007380_00170, A0A8J3AB84)
  2-succinylbenzoate + ATP + CoA = 2-succinylbenzoyl-CoA + AMP + diphosphate [RHEA:17009]
Member: 2-succinyl-5-enolpyruvyl-6-hydroxy-3-cyclohexene-1-carboxylic-acid synthase (EC 2.2.1.9). Genes: menD (GCM10007380_00140, A0A8J3ABQ5)
  isochorismate + 2-oxoglutarate + H(+) = 5-enolpyruvoyl-6-hydroxy-2-succinyl-cyclohex-3-ene-1-carboxylate + CO2 [RHEA:25593]
Member: 2-succinyl-6-hydroxy-2,4-cyclohexadiene-1-carboxylate synthase (EC 4.2.99.20). Genes: menH (GCM10007380_00150, A0A8J3AHV0)
  5-enolpyruvoyl-6-hydroxy-2-succinyl-cyclohex-3-ene-1-carboxylate = (1R,6R)-6-hydroxy-2-succinyl-cyclohexa-2,4-diene-1-carboxylate + pyruvate [RHEA:25597]
Member: 1,4-dihydroxy-2-naphthoyl-CoA synthase (EC 4.1.3.36). Genes: menB (GCM10007380_00160, A0A8J3ABF2)
  2-succinylbenzoyl-CoA + H(+) = 1,4-dihydroxy-2-naphthoyl-CoA + H2O [RHEA:26562]

Pathway: menaquinone biosynthesis (quinol/quinone metabolism) in Gottfriedia solisilvae.
